# Sphingolipid metabolism - Microbacterium foliorum
KEGG pathway mfol00600
Organism: Microbacterium foliorum (Prokaryotes > Bacteria > Actinomycetota > Microbacterium)
Derived from the reference map by orthology, which does not show that the pathway is active here.
Class: Metabolism > Lipid metabolism

Reactions:
- Digalactosylceramide => Galactosylceramide. Digalactosylceramide + H2O <=> Galactosylceramide + D-Galactose (R04019, EC 3.2.1.22). Catalysed by alpha-galactosidase: DXT68_16010.
- Gangliotriaosylceramide-II3 sulfate => Lactosylceramide sulfate. Gangliotriaosylceramide-II3 sulfate + H2O <=> Lactosylceramide sulfate + N-Acetyl-D-galactosamine (R12963, EC 3.2.1.52). Catalysed by hexosaminidase: DXT68_04710, DXT68_04755.
- Globoside => alpha-D-Galactosyl-(1->4)-beta-D-galactosyl-(1->4)-beta-D-glucosyl-(1<->1)-ceramide. alpha-D-Galactosyl-(1->4)-beta-D-galactosyl-(1->4)-beta-D-glucosyl-(1<->1)-ceramide + N-Acetyl-D-galactosamine <=> Globoside + H2O (R04184, EC 3.2.1.52). Catalysed by hexosaminidase: DXT68_04710, DXT68_04755.
- alpha-D-Galactosyl-(1->4)-beta-D-galactosyl-(1->4)-beta-D-glucosyl-(1<->1)-ceramide => Lactosylceramide. alpha-D-Galactosyl-(1->4)-beta-D-galactosyl-(1->4)-beta-D-glucosyl-(1<->1)-ceramide + H2O <=> D-Galactose + Lactosylceramide (R03618, EC 3.2.1.22). Catalysed by alpha-galactosidase: DXT68_16010.
- N-Acetyl-D-galactosaminyl-(N-acetylneuraminyl)-D-galactosyl-D-glucosylceramide => GM3. N-Acetyl-D-galactosaminyl-(N-acetylneuraminyl)-D-galactosyl-D-glucosylceramide + H2O <=> GM3 + N-Acetyl-D-galactosamine (R04586, EC 3.2.1.52). Catalysed by hexosaminidase: DXT68_04710, DXT68_04755.
- GA2 => Lactosylceramide. GA2 + H2O <=> Lactosylceramide + N-Acetyl-D-galactosamine (R03492, EC 3.2.1.52). Catalysed by hexosaminidase: DXT68_04710, DXT68_04755.
